L-methionine biosynthesis via salvage pathway in Acidihalobacter ferrooxydans

Class: Amino-acid biosynthesis. Proteins placed by automatic annotation (unreviewed entries).

Sub-pathway: L-methionine from S-methyl-5-thio-alpha-D-ribose 1-phosphate
Step 1 of 6: S-methyl-5-thioribose-1-phosphate isomerase (EC 5.3.1.23). Genes: mtnA (BW247_06615, A0A1P8UGB2)
  5-(methylsulfanyl)-alpha-D-ribose 1-phosphate = 5-(methylsulfanyl)-D-ribulose 1-phosphate [RHEA:19989]
  5-deoxy-alpha-D-ribose 1-phosphate = 5-deoxy-D-ribulose 1-phosphate [RHEA:61296]
